DTTP biosynthesis in Mobilitalea sibirica

Class: Pyrimidine metabolism. Proteins placed by automatic annotation (unreviewed entries).

Member: thymidylate synthase (EC 2.1.1.45). Genes: thyA (I5677_00875, A0A8J7KRM3)
  dUMP + (6R)-5,10-methylene-5,6,7,8-tetrahydrofolate = 7,8-dihydrofolate + dTMP [RHEA:12104]
